Fructose and mannose metabolism in Frankia inefficax EuI1c
Subsystem of EMBL GEMs Frankia inefficax EuI1c, a genome-scale metabolic model of Frankia inefficax EuI1c. It holds 4 reactions and 5 genes.
The model file names no subsystems; reactions are grouped by the subsystem or pathway that their identifiers have in BiGG, VMH, KEGG or MetaCyc, so a group may be only a fragment of its pathway.

1. D Fructose 1 phosphate D glyceraldehyde 3 phosphate lyase (FBA2), EC 4.1.2.13
   D-Fructose 1-phosphate <-> Dihydroxyacetone phosphate + D-Glyceraldehyde  (cytosol)
   Genes: WP_013426689.1

2. Mannose 1 phosphate guanylyltransferase (MAN1PT), EC 2.7.7.13
   GTP + H+ + D-Mannose 1-phosphate -> GDP-D-mannose + Diphosphate  (cytosol)
   Genes: WP_041259746.1 or WP_041260815.1

3. L-rhamnose transport via proton symport (RMNt)
   H+ [extracellular space] + L-Rhamnose [extracellular space] -> H+ [cytosol] + L-Rhamnose [cytosol]

4. D sorbitol dehydrogenase  D fructose producing (SBTD_D2), EC 1.1.1.15
   NAD+ + D-Sorbitol -> D-Fructose + H+ + NADH  (cytosol)
   Genes: WP_013425194.1 or WP_013427092.1

Genes: WP_013426689.1, WP_041259746.1, WP_041260815.1, WP_013425194.1, WP_013427092.1